7,8-dihydroneopterin triphosphate biosynthesis in Protomyces lactucae-debilis

Class: Cofactor biosynthesis. Proteins placed by automatic annotation (unreviewed entries).

Other members. Genes: BCR37DRAFT_105032 (A0A1Y2F3M7)
